Proline degradation in Nesterenkonia pannonica DSM 29786

Genome GCF_019575955.1 (Actinomycetota); 1 of 2 orthologous groups present.

- AdhE, Succinate-semialdehyde dehydrogenase (COG1012; EC 1.2.1.16): K0H76_RS11230 (WP_258933043.1, 138 aa), K0H76_RS11235 (WP_258933044.1, 48 aa), K0H76_RS11240 (WP_258933045.1, 254 aa), K0H76_RS11930 (WP_258933124.1, 201 aa), K0H76_RS11935 (WP_258933125.1, 278 aa), K0H76_RS15290 (WP_258935437.1, 80 aa), K0H76_RS15295 (WP_258933522.1, 178 aa), K0H76_RS15300 (WP_258933523.1, 168 aa), K0H76_RS16795 (WP_258935458.1, 82 aa), K0H76_RS16800 (WP_258933728.1, 237 aa)
  (1) succinate semialdehyde + NADP(+) + H2O = succinate + NADPH + 2 H(+). (2) succinate semialdehyde + NAD(+) + H2O = succinate + NADH + 2 H(+)
Not found in this genome: PutA (COG0506)
